L-histidine degradation into L-glutamate in Burkholderia reimsis

Class: Amino-acid degradation. Proteins placed by automatic annotation (unreviewed entries).

Sub-pathway: N-formimidoyl-L-glutamate from L-histidine
Step 1 of 3: histidine ammonia-lyase (EC 4.3.1.3). Genes: hutH (DPV79_20770, A0A365QS62)
  L-histidine = trans-urocanate + NH4(+) [RHEA:21232]
Step 2 of 3: urocanate hydratase (EC 4.2.1.49). Genes: hutU (DPV79_20780, A0A365QRX9)
  4-imidazolone-5-propanoate = trans-urocanate + H2O [RHEA:13101]
Step 3 of 3: imidazolonepropionase (EC 3.5.2.7). Genes: hutI (DPV79_20790, A0A365QRW9)
  4-imidazolone-5-propanoate + H2O = N-formimidoyl-L-glutamate [RHEA:23660]
